GMP biosynthesis in Zhengella mangrovi

Class: Purine metabolism. Proteins placed by automatic annotation (unreviewed entries).

Sub-pathway: GMP from XMP (L-Gln route)
Step 1 of 1: GMP synthase (glutamine-hydrolyzing) (EC 6.3.5.2). Genes: guaA (CSC94_10665, A0A2G1QNG4)
  XMP + L-glutamine + ATP + H2O = GMP + L-glutamate + AMP + diphosphate + 2 H(+) [RHEA:11680]
